Organism: Oryza sativa japonica
Source: OryzaCyc PMN 17 (computationally predicted pathway/genome database)

Reaction steps:
1. Palmitoyl-ACPs + MALONYL-ACP + H+ => a 3-oxooctadecanoyl-[acp] + CO2 + ACP (EC 2.3.1.41)
   no enzyme is linked to this step in the database
2. a 3-oxooctadecanoyl-[acp] + NADPH + H+ => R-3-hydroxystearoyl-ACPs + NADP+ (EC 1.1.1.100)
   no enzyme is linked to this step in the database
3. R-3-hydroxystearoyl-ACPs => Octadec-2-enoyl-ACPs + H2O (EC 4.2.1.59)
   no enzyme is linked to this step in the database
4. Octadec-2-enoyl-ACPs + NADH + H+ => Stearoyl-ACPs + NAD+ (EC 1.3.1.9)
   no enzyme is linked to this step in the database
5. Stearoyl-ACPs + H2O => stearate + ACP + H+ (EC 3.1.2.14)
   no enzyme is linked to this step in the database
6. stearate + coenzyme A + ATP => stearoyl-CoA + AMP + pyrophosphate (EC 6.2.1.3)
   no enzyme is linked to this step in the database

Pathway name: stearate biosynthesis II (bacteria and plants)

Identifier: PWY-5989
Pathway class: Stearate Biosynthesis
Part of: superpathway of fatty acid biosynthesis II (plant)
Linked pathways: Stearoyl-ACPs -> oleate biosynthesis I (plants); Palmitoyl-ACPs -> palmitate biosynthesis II (type II fatty acid synthase); palmitate -> palmitate biosynthesis II (type II fatty acid synthase)
References: PMID 16477801, 4831331, 7734968, 14973169, 8652653

Summary:
Supporting evidence for this pathway in Oryza sativa Japonica Group: This pathway is on the list of Common Viridiplantae Pathways (CVP) generated for the COMET project, which includes pathways that are thought to be present in all or most Viridiplantae species including algae. All UPP pathways are automatically imported into databases regardless of Pathologic predictions. Summary from MetaCyc: Stearate is a saturated fatty acid that occurs in many animal and vegetable fats and oils. It is an important constituent of milk fats, lard, and cocoa and shea butters. Stearate was first described by Michel Eugene Chevreul in 1823, and its name comes from Greek for "hard fat", reflecting the fact that stearate forms a waxy solid [PMID 16477801]. De novo plant fatty acid synthesis occurs primarily in plastids and chloroplasts (it was shown that at least in Arabidopsis fatty acid synthesis also occurs in the mitochondria). The process involves a series of reactions catalyzed by fatty acid synthase (FAS) complexes that provoke the condensation of MALONYL-ACP and ACYL-ACP (see fatty acid elongation--saturated). In animals the last [acp]-bound intermediate appears to be palmitoyl-[acp], and elongation to stearate proceeds via CoA-bound intermediates in the ER (see stearate biosynthesis I (animals)). In bacteria and plants elongation to stearate appears to continue via [acp]-bound intermediates, and stearoyl-[acp] has been detected in many species [PMID 4831331]. At least in plants, the elongation from palmitoyl-[acp] to stearoyl-[acp] is catalyzed by a dedicated β-ketoacyl-[acp] synthase, encoded by G-10790 (The enzyme involved in de novo fatty acid synthesis system up to palmitoyl-[acp] is encoded by AT5G46290) [PMID 4153356, 11337402]. Strearoyl-[acp] can be hydrolyzed by acyl-ACP thioesterase enzymes [PMID 7734968]. However, before the fatty acids can be exported out of the chloroplast they must be activated to fatty acyl-CoAs by an outer envelope AT1G77590 activity. Once activated, they are exported to the endoplasmic reticulum [PMID 14973169]. A more common route involves desaturation of stearate to oleate. Plants contain acyl-ACP desaturase enzymes, which introduce a double bond in the 9 position of stearoyl-[acp] to generate oleoyl-[acp] (see oleate biosynthesis I (plants)). Stearate is the only fatty acid that is desaturated in its ACP-bound form. All other desaturation reactions occur only after the fatty acid has been attached to a glycerolipid backbone. In cyanobacteria stearate is also often desaturated to oleate. However, unlike plants, in cyanobacteria this desaturation reaction occurs only after the incorporation of stearate into a lipid. Prior to incorporation into a lipid, the fatty acid is transferred to a coenzyme A molecule, resulting in formation of stearoyl-CoA. Since the activity of the desaturase enzymes is often very high, oleate is often the main product of intraplastidial fatty acid synthesis [PMID 8652653].
